# Cellular respiration > oxidative phosphorylation > NADH dehydrogenase complex > module P (proton translocation) > component ND3/NQO7

Organism: Miscanthus sinensis
Source: MapMan bin assignment (PLAZA 5.0)

Genes assigned to this bin (1):
- Misin12G046000

Identifier: 2.4.1.3.3
Parent bin: Cellular respiration > oxidative phosphorylation > NADH dehydrogenase complex > module P (proton translocation)
